Aminoacyl-tRNA biosynthesis - Paraburkholderia sabiae
KEGG pathway psaa00970
Organism: Paraburkholderia sabiae (Prokaryotes > Bacteria > Betaproteobacteria > Paraburkholderia)
Derived from the reference map by orthology, which does not show that the pathway is active here.
Class: Genetic Information Processing > Translation

Reactions
L-Asparaginyl-tRNA(Asn) => L-Aspartyl-tRNA(Asn). L-Asparaginyl-tRNA(Asn) + L-Glutamate + Orthophosphate + ADP <=> L-Aspartyl-tRNA(Asn) + L-Glutamine + ATP + H2O (R04212, EC 6.3.5.6). Catalysed by aspartyl-tRNA(Asn)/glutamyl-tRNA(Gln) amidotransferase subunit A: gatA (QEN71_00255), QEN71_03935, QEN71_35910; aspartyl-tRNA(Asn)/glutamyl-tRNA(Gln) amidotransferase subunit B: gatB (QEN71_00260); aspartyl-tRNA(Asn)/glutamyl-tRNA(Gln) amidotransferase subunit C: gatC (QEN71_00250).
Glutaminyl-tRNA => L-Glutamyl-tRNA(Gln). Glutaminyl-tRNA + L-Glutamate + Orthophosphate + ADP <=> L-Glutamyl-tRNA(Gln) + L-Glutamine + ATP + H2O (R03905, EC 6.3.5.7). Catalysed by aspartyl-tRNA(Asn)/glutamyl-tRNA(Gln) amidotransferase subunit A: gatA, QEN71_03935, QEN71_35910; aspartyl-tRNA(Asn)/glutamyl-tRNA(Gln) amidotransferase subunit B: gatB; aspartyl-tRNA(Asn)/glutamyl-tRNA(Gln) amidotransferase subunit C: gatC.
L-Glutamate => L-Glutamyl-tRNA(Glu). tRNA(Glu) + L-Glutamate + ATP <=> L-Glutamyl-tRNA(Glu) + Diphosphate + AMP (R05578, EC 6.1.1.17). Catalysed by glutamyl-tRNA synthetase: gltX (QEN71_06200).

Other genes on the map
QEN71_00680: tRNA-Ala [K14218]
QEN71_00840: tRNA-Ala [K14218]
QEN71_06205: tRNA-Ala [K14218]
QEN71_07585: tRNA-Ala [K14218]
QEN71_14085: tRNA-Ala [K14218]
QEN71_21310: tRNA-Ala [K14218]
QEN71_23950: tRNA-Ala [K14218]
QEN71_27475: tRNA-Ala [K14218]
QEN71_28370: tRNA-Ala [K14218]
QEN71_03675: tRNA-Arg [K14219]
QEN71_03680: tRNA-Arg [K14219]
QEN71_04930: tRNA-Arg [K14219]
QEN71_24730: tRNA-Arg [K14219]
QEN71_29170: tRNA-Arg [K14219]
QEN71_04430: tRNA-Asn [K14220]
QEN71_04435: tRNA-Asn [K14220]
QEN71_06215: tRNA-Asp [K14221]
QEN71_06225: tRNA-Asp [K14221]
QEN71_21955: tRNA-Asp [K14221]
QEN71_04685: tRNA-Cys [K14222]
QEN71_01700: tRNA-Gln [K14223]
QEN71_06210: tRNA-Glu [K14224]
QEN71_06220: tRNA-Glu [K14224]
QEN71_03225: tRNA-Gly [K14225]
QEN71_04675: tRNA-Gly [K14225]
QEN71_04680: tRNA-Gly [K14225]
QEN71_28350: tRNA-Gly [K14225]
QEN71_22640: tRNA-His [K14226]
QEN71_07580: tRNA-Ile [K14227]
QEN71_14090: tRNA-Ile [K14227]
QEN71_21305: tRNA-Ile [K14227]
QEN71_23955: tRNA-Ile [K14227]
QEN71_27480: tRNA-Ile [K14227]
QEN71_28375: tRNA-Ile [K14227]
QEN71_03195: tRNA-Leu [K14228]
QEN71_22005: tRNA-Leu [K14228]
QEN71_22925: tRNA-Leu [K14228]
QEN71_22930: tRNA-Leu [K14228]
QEN71_24150: tRNA-Leu [K14228]
QEN71_39040: tRNA-Leu [K14228]
QEN71_00110: tRNA-Lys [K14229]
QEN71_26275: tRNA-Lys [K14229]
QEN71_02315: tRNA-Met [K14230]
QEN71_05685: tRNA-Met [K14230]
QEN71_22740: tRNA-Met [K14230]
QEN71_00195: tRNA-Phe [K14231]
QEN71_04875: tRNA-Pro [K14232]
QEN71_05315: tRNA-Pro [K14232]
QEN71_27290: tRNA-Pro [K14232]
QEN71_03425: tRNA-Ser [K14233]
QEN71_03630: tRNA-Ser [K14233]
QEN71_06155: tRNA-Ser [K14233]
QEN71_23735: tRNA-Ser [K14233]
QEN71_03765: tRNA-Thr [K14234]
QEN71_27755: tRNA-Thr [K14234]
QEN71_28345: tRNA-Thr [K14234]
QEN71_28335: tRNA-Trp [K14235]
QEN71_28355: tRNA-Tyr [K14236]
QEN71_04740: tRNA-Val [K14237]
QEN71_05270: tRNA-Val [K14237]
QEN71_13320: tRNA-Val [K14237]
QEN71_21960: tRNA-Val [K14237]
QEN71_18445: tRNA-Sec [K14238]
